Heme O biosynthesis in Streptomyces solincola

Class: Porphyrin-containing compound metabolism. Proteins placed by automatic annotation (unreviewed entries).

Sub-pathway: heme O from protoheme
Step 1 of 1: heme o synthase (EC 2.5.1.141). Genes: ctaB (C6N75_15030, A0A2S9PVI0)
  heme b + (2E,6E)-farnesyl diphosphate + H2O = Fe(II)-heme o + diphosphate [RHEA:28070]
